Clusters of the STRING functional association network
Organism: Puccinia graminis f. sp. tritici CRL 75-36-700-3

Mixed, incl. Basic region leucine zipper, and Nuclear SCF ubiquitin ligase complex: PGTG_09035, PGTG_09562, PGTG_09722, PGTG_12571, PGTG_16395, PGTG_17608, PGTG_22203
Mixed, incl. Aspirin ADME, and FAD binding domain: PGTG_01748, PGTG_01901, PGTG_01990, PGTG_02911, PGTG_02039, PGTG_03021, PGTG_03169, PGTG_03231, PGTG_03444, PGTG_03958, PGTG_04537, PGTG_04775, PGTG_05357, PGTG_06474, PGTG_07047, PGTG_08421, PGTG_08341, PGTG_08863, PGTG_09957, PGTG_09103, PGTG_09106, PGTG_08560, PGTG_08580, PGTG_08627, PGTG_10534, PGTG_10542, PGTG_10687, PGTG_10728, PGTG_11943, PGTG_10975, PGTG_11981, PGTG_12076, PGTG_12301, PGTG_13846, PGTG_13847, PGTG_14197, PGTG_14143, PGTG_16105, PGTG_16096, PGTG_17142, PGTG_16990, PGTG_18575, PGTG_18576, PGTG_18581, PGTG_19208, PGTG_19401, PGTG_20721, PGTG_21775, PGTG_21864
Selenoamino acid metabolism, and Tyrosine-tRNA ligase: PGTG_04582, PGTG_05585, PGTG_06672, PGTG_09131, PGTG_10720, PGTG_15536, PGTG_15580, PGTG_15946, PGTG_17719, PGTG_18362, PGTG_22519
Mixed, incl. Aspirin ADME, and FAD binding domain: PGTG_01901, PGTG_01990, PGTG_02039, PGTG_03021, PGTG_03169, PGTG_03231, PGTG_03444, PGTG_03958, PGTG_04537, PGTG_04775, PGTG_07047, PGTG_08421, PGTG_08341, PGTG_08863, PGTG_09957, PGTG_09103, PGTG_09106, PGTG_08580, PGTG_08627, PGTG_10534, PGTG_10542, PGTG_10687, PGTG_10728, PGTG_11943, PGTG_10975, PGTG_12076, PGTG_12301, PGTG_13846, PGTG_13847, PGTG_14143, PGTG_16105, PGTG_16096, PGTG_17142, PGTG_16990, PGTG_18575, PGTG_18576, PGTG_18581, PGTG_19208, PGTG_19401, PGTG_20721, PGTG_21775, PGTG_21864
Mixed, incl. Aspirin ADME, and FAD binding domain: PGTG_01901, PGTG_01990, PGTG_02039, PGTG_03021, PGTG_03169, PGTG_03231, PGTG_03444, PGTG_03958, PGTG_04537, PGTG_04775, PGTG_07047, PGTG_08421, PGTG_08341, PGTG_08863, PGTG_09957, PGTG_09103, PGTG_09106, PGTG_08580, PGTG_08627, PGTG_10534, PGTG_10542, PGTG_10687, PGTG_10728, PGTG_11943, PGTG_12076, PGTG_12301, PGTG_13846, PGTG_13847, PGTG_14143, PGTG_16105, PGTG_17142, PGTG_16990, PGTG_18575, PGTG_19208, PGTG_20721, PGTG_21775, PGTG_21864
Mixed, incl. FAD binding domain , and Fn3-like domain: PGTG_01901, PGTG_01990, PGTG_03021, PGTG_04537, PGTG_07047, PGTG_08421, PGTG_08341, PGTG_09957, PGTG_09103, PGTG_09106, PGTG_08580, PGTG_10534, PGTG_10542, PGTG_10687, PGTG_10728, PGTG_12301, PGTG_13846, PGTG_13847, PGTG_14143, PGTG_16105, PGTG_17142, PGTG_16990, PGTG_18575, PGTG_19208, PGTG_20721, PGTG_21775, PGTG_21864
Mixed, incl. FAD binding domain , and Peptidase M28 family: PGTG_01901, PGTG_01990, PGTG_03021, PGTG_04537, PGTG_08421, PGTG_08341, PGTG_09957, PGTG_09103, PGTG_09106, PGTG_08580, PGTG_10534, PGTG_10542, PGTG_10728, PGTG_12301, PGTG_13846, PGTG_13847, PGTG_14143, PGTG_16105, PGTG_16990, PGTG_19208, PGTG_20721, PGTG_21775
Mixed, incl. Peptidase M28 family, and FAD binding domain: PGTG_01901, PGTG_04537, PGTG_08341, PGTG_09103, PGTG_09106, PGTG_08580, PGTG_10534, PGTG_10542, PGTG_10728, PGTG_12301, PGTG_13846, PGTG_14143, PGTG_16105, PGTG_16990, PGTG_20721, PGTG_21775
Mixed, incl. Peptidase M28 family, and Berberine/berberine-like: PGTG_04537, PGTG_08341, PGTG_08580, PGTG_10534, PGTG_10542, PGTG_13846, PGTG_14143, PGTG_16105, PGTG_16990, PGTG_21775
Peptidase M28 family, and FAD binding domain: PGTG_08341, PGTG_08580, PGTG_14143, PGTG_16105, PGTG_16990
Methionyl glutamyl tRNA synthetase complex, and Tyrosine-tRNA ligase: PGTG_05585, PGTG_15536, PGTG_15580, PGTG_15946, PGTG_17719
Positive regulation of transcription involved in G1/S transition of mitotic cell cycle, and Asparagine catabolic process: PGTG_02039, PGTG_03231, PGTG_03958, PGTG_08863, PGTG_11943
Mixed, incl. Lysosomal transport, and Formin, GTPase-binding domain: PGTG_01748, PGTG_05357, PGTG_06474, PGTG_08560, PGTG_11981, PGTG_14197
Uncharacterized: PGTG_12767, PGTG_16960, PGTG_17131, PGTG_18164, PGTG_21293
Glutamine family amino acid metabolic process, and Aromatic amino acid family biosynthetic process: PGTG_00104, PGTG_00251, PGTG_01490, PGTG_01617, PGTG_01873, PGTG_02798, PGTG_02913, PGTG_02942, PGTG_03052, PGTG_04370, PGTG_04405, PGTG_04819, PGTG_06012, PGTG_06696, PGTG_08188, PGTG_07564, PGTG_07707, PGTG_08459, PGTG_08891, PGTG_09780, PGTG_10547, PGTG_10836, PGTG_11157, PGTG_11172, PGTG_11955, PGTG_11957, PGTG_11734, PGTG_12127, PGTG_12232, PGTG_12488, PGTG_12934, PGTG_12960, PGTG_13156, PGTG_13611, PGTG_13869, PGTG_13925, PGTG_14533, PGTG_13786, PGTG_14723, PGTG_14930, PGTG_16195, PGTG_16455, PGTG_17190, PGTG_17687, PGTG_17883, PGTG_18456, PGTG_18367, PGTG_18987, PGTG_19524, PGTG_19340, PGTG_20085, PGTG_20124, PGTG_20262, PGTG_20311, PGTG_21518, PGTG_21519, PGTG_21683, PGTG_22767
Aromatic amino acid family biosynthetic process, and Histidine metabolic process: PGTG_00104, PGTG_00251, PGTG_02798, PGTG_02942, PGTG_03052, PGTG_04370, PGTG_06012, PGTG_06696, PGTG_08188, PGTG_07564, PGTG_08891, PGTG_10547, PGTG_10836, PGTG_12934, PGTG_12960, PGTG_13156, PGTG_13869, PGTG_13925, PGTG_14533, PGTG_13786, PGTG_16195, PGTG_17190, PGTG_17687, PGTG_18456, PGTG_18987, PGTG_19524, PGTG_19340, PGTG_20085, PGTG_20262, PGTG_21518, PGTG_21519, PGTG_21683
Histidine metabolic process, and Polynucleotide 3-phosphatase: PGTG_03052, PGTG_04370, PGTG_08188, PGTG_12934, PGTG_12960, PGTG_13869, PGTG_13925, PGTG_13786, PGTG_17190, PGTG_18987, PGTG_19524, PGTG_20085, PGTG_20262, PGTG_21518, PGTG_21519
Histidine metabolic process, and Polynucleotide 3-phosphatase: PGTG_03052, PGTG_04370, PGTG_08188, PGTG_12934, PGTG_12960, PGTG_13925, PGTG_13786, PGTG_18987, PGTG_20262, PGTG_21519
Histidine biosynthesis: PGTG_04370, PGTG_08188, PGTG_12934, PGTG_13925, PGTG_13786
Tryptophan biosynthetic process, and Aromatic amino acid family biosynthetic process, prephenate pathway: PGTG_00104, PGTG_00251, PGTG_02798, PGTG_06012, PGTG_07564, PGTG_08891, PGTG_10836, PGTG_13156, PGTG_17687, PGTG_18456, PGTG_21683
Tryptophan biosynthetic process: PGTG_00251, PGTG_02798, PGTG_10836, PGTG_17687, PGTG_21683
Glutamine family amino acid biosynthetic process, and Proline metabolism: PGTG_01490, PGTG_01617, PGTG_01873, PGTG_02913, PGTG_04405, PGTG_04819, PGTG_07707, PGTG_08459, PGTG_09780, PGTG_11157, PGTG_11172, PGTG_11955, PGTG_11957, PGTG_11734, PGTG_12127, PGTG_12232, PGTG_12488, PGTG_13611, PGTG_14723, PGTG_14930, PGTG_16455, PGTG_18367, PGTG_20124, PGTG_20311, PGTG_22767
Arginine metabolic process: PGTG_01490, PGTG_01873, PGTG_02913, PGTG_04405, PGTG_04819, PGTG_07707, PGTG_09780, PGTG_11157, PGTG_11172, PGTG_11957, PGTG_12127, PGTG_12232, PGTG_12488, PGTG_13611, PGTG_16455, PGTG_22767
Arginine biosynthetic process: PGTG_01873, PGTG_02913, PGTG_04405, PGTG_04819, PGTG_07707, PGTG_09780, PGTG_11157, PGTG_11172, PGTG_12127, PGTG_12232, PGTG_13611
Arginine biosynthesis, and Acetylglutamate kinase activity: PGTG_02913, PGTG_07707, PGTG_09780, PGTG_11157, PGTG_11172
Proline metabolic process: PGTG_01617, PGTG_08459, PGTG_11734, PGTG_14723, PGTG_14930
Serine family amino acid metabolic process, and FAD dependent oxidoreductase: PGTG_00600, PGTG_00028, PGTG_00640, PGTG_01689, PGTG_01148, PGTG_02587, PGTG_02636, PGTG_02658, PGTG_02797, PGTG_02893, SHE3, PGTG_03667, PGTG_03737, PGTG_04988, PGTG_05338, PGTG_06587, PGTG_06811, PGTG_08279, PGTG_07545, PGTG_08342, PGTG_09157, PGTG_09674, PGTG_10164, PGTG_11433, PGTG_15188, PGTG_15305, PGTG_15310, PGTG_15769, PGTG_15912, PGTG_16452, PGTG_16892, PGTG_18468, PGTG_18363, PGTG_18680, PGTG_19075, PGTG_19585
Homoserine metabolic process, and Cysteine synthase activity: PGTG_00600, PGTG_00640, PGTG_02636, PGTG_02658, PGTG_03667, PGTG_03737, PGTG_04988, PGTG_06587, PGTG_06811, PGTG_07545, PGTG_08342, PGTG_10164, PGTG_15188, PGTG_18468, PGTG_18363, PGTG_19075, PGTG_19585
S-methyltransferase activity, and Transsulfuration: PGTG_00600, PGTG_02658, PGTG_03667, PGTG_06811, PGTG_15188
Threonine biosynthetic process: PGTG_00640, PGTG_02636, PGTG_18468, PGTG_18363, PGTG_19075, PGTG_19585
Glycine metabolic process, and FAD dependent oxidoreductase: PGTG_00028, PGTG_01689, PGTG_01148, PGTG_02587, PGTG_02893, PGTG_05338, PGTG_08279, PGTG_09157, PGTG_09674, PGTG_11433, PGTG_15305, PGTG_15310, PGTG_15769, PGTG_15912, PGTG_16452, PGTG_16892, PGTG_18680
Glycine metabolic process, and Methylenetetrahydrofolate reductase: PGTG_00028, PGTG_01148, PGTG_02587, PGTG_02893, PGTG_05338, PGTG_09674, PGTG_15310, PGTG_15769
D-amino-acid oxidase, and Glycine biosynthetic process: PGTG_01689, PGTG_08279, PGTG_09157, PGTG_16452, PGTG_18680
Mixed, incl. GXGXG motif, and Electron transport from NADPH to Ferredoxin: PGTG_02629, PGTG_03347, PGTG_03555, PGTG_14061, PGTG_15142, PGTG_20848, PGTG_20828
Tryptophan-tRNA ligase, and Serine-tRNA ligase, type1: PGTG_01422, PGTG_04222, PGTG_06009, PGTG_13508, PGTG_15665
Tyrosine metabolism, and Alanine metabolism: PGTG_01745, PGTG_07510, PGTG_10006, PGTG_10702, PGTG_11024, PGTG_12283, PGTG_13064, PGTG_13065, PGTG_13399, PGTG_17780, PGTG_17781, PGTG_18428, PGTG_21816, PGTG_21892
Aminotransferases, class-I, pyridoxal-phosphate-binding site, and Alanine metabolism: PGTG_07510, PGTG_10702, PGTG_13064, PGTG_13065, PGTG_21892
Tyrosinase copper-binding domain: PGTG_11024, PGTG_13399, PGTG_17780, PGTG_17781, PGTG_21816
Carbon-nitrogen hydrolase, and Transaminase activity: PGTG_07029, PGTG_15003, PGTG_18868, PGTG_19066, PGTG_20336, PGTG_22326
Mixed, incl. Citrate cycle (TCA cycle), and Tricarboxylic acid cycle: PGTG_00377, PGTG_00167, PGTG_01903, PGTG_01926, PGTG_00847, PGTG_01245, PGTG_02673, PGTG_02140, PGTG_02409, PGTG_03604, PGTG_03886, PGTG_04469, PGTG_04865, PGTG_05991, PGTG_05379, PGTG_05173, PGTG_07188, PGTG_06884, PGTG_07824, PGTG_07602, PGTG_08556, PGTG_09399, PGTG_09462, PGTG_09463, PGTG_09474, PGTG_10468, PGTG_10721, PGTG_10848, PGTG_10911, PGTG_11537, PGTG_13026, PGTG_12856, PGTG_13460, PGTG_14530, PGTG_14708, PGTG_15327, PGTG_17180, PGTG_17218, PGTG_17358, PGTG_17722, PGTG_17753, PGTG_17645, PGTG_18319, PGTG_18746, PGTG_18873, PGTG_20337, PGTG_21063, PGTG_21064, PGTG_21541, PGTG_22327, PGTG_22328, PGTG_22721
